Organism: Gossypium hirsutum
Source: MapMan bin assignment (PLAZA 5.0)

Genes assigned to this bin (2):
- Gohir.A01G206500
- Gohir.D01G195900

MapMan bin: Coenzyme metabolism > iron-sulfur cluster assembly machinery > cytosolic CIA system > transfer phase > assembly factor (CIA1)
Identifier: 7.11.3.2.1
Parent bin: Coenzyme metabolism > iron-sulfur cluster assembly machinery > cytosolic CIA system > transfer phase
